Organism: Aotus nancymaae. Proteins placed by automatic annotation (unreviewed entries).

Sub-pathway: L-glutamate 5-semialdehyde from L-glutamate
Step 2 of 2: glutamate-5-semialdehyde dehydrogenase (EC 1.2.1.41); glutamate 5-kinase (EC 2.7.2.11). Genes: ENSANAG00000031632.1 (A0A2K5E389)
  L-glutamate 5-semialdehyde + phosphate + NADP(+) = L-glutamyl 5-phosphate + NADPH + H(+) [RHEA:19541]
  L-glutamate + ATP = L-glutamyl 5-phosphate + ADP [RHEA:14877]

Sub-pathway: L-glutamate 5-semialdehyde from L-ornithine
Step 1 of 1: ornithine aminotransferase (EC 2.6.1.13). Genes: ENSANAG00000027976.1 (A0A2K5DHH4)
  a 2-oxocarboxylate + L-ornithine = L-glutamate 5-semialdehyde + an L-alpha-amino acid [RHEA:13877]
  L-ornithine + 2-oxoglutarate = L-glutamate 5-semialdehyde + L-glutamate [RHEA:25160]

Sub-pathway: L-proline from L-glutamate 5-semialdehyde
Step 1 of 1: pyrroline-5-carboxylate reductase (EC 1.5.1.2). Genes: ENSANAG00000024949.1 (A0A2K5CZF9), ENSANAG00000027686.1 (A0A2K5DFY2)
  L-proline + NAD(+) = (S)-1-pyrroline-5-carboxylate + NADH + 2 H(+) [RHEA:14105]
  L-proline + NADP(+) = (S)-1-pyrroline-5-carboxylate + NADPH + 2 H(+) [RHEA:14109]
Step 1 of 1: pyrroline-5-carboxylate reductase (EC 1.5.1.2). Genes: ENSANAG00000024949.1 (A0A2K5CZK2), ENSANAG00000025985.1 (A0A2K5D5K4)
  L-proline + NADP(+) = (S)-1-pyrroline-5-carboxylate + NADPH + 2 H(+) [RHEA:14109]
  L-proline + NAD(+) = (S)-1-pyrroline-5-carboxylate + NADH + 2 H(+) [RHEA:14105]

Not placed at a step:
Other members. Genes: ENSANAG00000024949.1 (A0A2K5CZG4)

Pathway: L-proline biosynthesis (amino-acid biosynthesis) in Aotus nancymaae.
